Organism: Candida albicans WO-1. Proteins placed by automatic annotation (unreviewed entries).

Other members. Genes: CAWG_01710 (C4YLJ2)

Pathway: FMN biosynthesis (cofactor biosynthesis) in Candida albicans WO-1.
